Protein export - Helobdella robusta
KEGG pathway hro03060
Organism: Helobdella robusta (Eukaryotes > Animals > other Protostomes > Annelids)
Genes are placed on KEGG's reference pathway by orthology. The organism may not use every step.
Class: Genetic Information Processing > Folding, sorting and degradation

Genes
* HELRODRAFT_114451: hypothetical protein [K03217]
* HELRODRAFT_121655: hypothetical protein [K03217]
* HELRODRAFT_189679: hypothetical protein [K03106; EC 3.6.5.4]
* HELRODRAFT_186523: hypothetical protein [K10956]
* HELRODRAFT_184994: hypothetical protein [K09481]
* HELRODRAFT_62904: hypothetical protein [K07342]
* HELRODRAFT_164690: hypothetical protein [K12275]
* HELRODRAFT_104028: hypothetical protein [K09490; EC 5.6.1.10]
* HELRODRAFT_80106: hypothetical protein [K03109]
* HELRODRAFT_83339: hypothetical protein [K03104]
* HELRODRAFT_84318: hypothetical protein [K03108]
* HELRODRAFT_112400: hypothetical protein [K03107]
* HELRODRAFT_126387: hypothetical protein [K03105]
* HELRODRAFT_79619: hypothetical protein [K13431]
* HELRODRAFT_92244: hypothetical protein [K12272]
* HELRODRAFT_186257: hypothetical protein [K01551; EC 7.3.2.7, 7.3.-.-]
* HELRODRAFT_75748: hypothetical protein [K23387]
* HELRODRAFT_185563: hypothetical protein [K23388]
* HELRODRAFT_187805: hypothetical protein [K23390]
* HELRODRAFT_159697: hypothetical protein [K22384]
* HELRODRAFT_155421: hypothetical protein [K27164]
* HELRODRAFT_127888: hypothetical protein [K12946; EC 3.4.-.-]
* HELRODRAFT_73751: hypothetical protein [K12947; EC 3.4.-.-]
* HELRODRAFT_77182: hypothetical protein [K12948; EC 3.4.-.-]
* HELRODRAFT_110719: hypothetical protein [K13280; EC 3.4.21.89]
* HELRODRAFT_93614: hypothetical protein [K09648; EC 3.4.21.-]
